Cell cycle organisation > DNA replication > telomere replication > telomerase ribonucleoprotein complex > associated component POT
Amborella trichopoda, MapMan bin assignment (PLAZA 5.0)

Identifier: 13.2.5.1.2
Parent bin: Cell cycle organisation > DNA replication > telomere replication > telomerase ribonucleoprotein complex

Genes assigned to this bin (2):
- ATR0594G087
- ATR1149G147
